Mitochondrial protein degradation

Organism: Bos taurus
Source: Reactome R-BTA-9837999; GO: mitochondrial protein catabolic process (GO:0035694)

Inferred computationally, by protein orthology, from the curated human pathway; names of forms and residue numbers follow that pathway's proteins.

References, PMID: 29451229, 18174901, 32087062, 32475470, 32325699, 33971087, 30670467, 35245501, 33453058, 32075415, 33662258, 30205651, 33093673, 31377246, 34446368

Parent pathway: Metabolism of proteins

Steps, following the curated links (steps without a link are placed after those that make their inputs):

(1) PRKACA phosphorylates TFAM in the mitochondrial matrix
Reaction: 4 ATP + TFAM → phospho-TFAM + 4 ADP
Location: mitochondrial matrix
Catalyst: PRKACA, cAMP-dependent protein kinase activity (EC 2.7.11.11)
Where:
  phospho-TFAM: with O-phospho-L-serine at 55, O-phospho-L-serine at 56, O-phospho-L-serine at 61, O-phospho-L-serine at 160
References, PMID: 23201127
Followed by: step 2

(2) LONP1 binds mitochondrial matrix proteins
Reaction: Substrate of LONP1 (mitochondrial matrix) [mitochondrial inner membrane] + LONP1 hexamer [mitochondrial matrix] → LONP1:substrate protein (mitochondrial matrix) [mitochondrial matrix]
Where:
  Substrate of LONP1 (mitochondrial matrix) = any of ACAD8, ACADSB(52-432), ACAT1(35-427), ACO2, Homologues of ACOT2, ALDH1B1 homologue G5E5P4, ALDH2, ARG2, ATP5F1A, ATP5F1B(48-529), ATP5F1C, CS, DBT, ECH1, ECI1, FECH, FH, GLUD1, Homologues of HADH, HMGCS2, HSD17B10, HSPA9, HSPD1, IARS2, MDH2 {palmitoylated-L-cysteine at 138}, ME2, MRPL12(45-198), MRPL32(188--1), MRPS2(1-296), MRPS10, NADK2, NDUFS1, OGDH, OXCT1, OXSM, PCCB, PDHB, TWNK, PDK1, PMPCA, SSBP1, STAR, phospho-TFAM
  Homologues of ACOT2 = any of A0A3Q1MH73, ACOT2(1-483)
  Homologues of HADH = any of A0A3Q1LS03, HADH
  LONP1 hexamer = complex of 6 LONP1
  LONP1:substrate protein (mitochondrial matrix) = complex of Substrate of LONP1 (mitochondrial matrix), LONP1 hexamer
References, PMID: 12198491, 12958217, 2938257, 17579211, 30061372, 28377575, 33637676, 15870080, 36629048, 35870450, 23201127, 27041592
Followed by: step 3

(3) LONP1 degrades mitochondrial matrix proteins
Reaction: ATP + LONP1:substrate protein (mitochondrial matrix) + H2O → Pi + LONP1 hexamer + ADP
Location: mitochondrial matrix
Catalyst: LONP1:substrate protein (mitochondrial matrix), ATP-dependent peptidase activity (active unit: LONP1)
References, PMID: 34050165, 34400774, 31923470, 28377575, 23201127, 12198491, 30120231, 33637676, 25808063, 25574826, 15870080, 36629048, 35870450, 33431889, 24520911

(4) LONP1 binds mitochondrial inner membrane proteins
Reaction: Substrate of LONP1 (mitochondrial inner membrane) [mitochondrial inner membrane] + LONP1 hexamer [mitochondrial matrix] → LONP1:substrate protein (mitochondrial inner membrane) [mitochondrial matrix]
Where:
  Substrate of LONP1 (mitochondrial inner membrane) = any of ATP5PD, ATP5PF, A0A0N4STN0, ATP5PO, A0A3Q1MBD7, LDHD(?-507), NDUFA2, NDUFV1, Homologues of NDUFV3, PXLP-K280-SHMT2, SLC25A5, SLC25A6, UQCRC2, A0A452DJA3, ALDH18A1(1-795)
  Homologues of NDUFV3 = any of A0A3Q1M7B1, A0A3Q1N0E1
  PXLP-K280-SHMT2: with N6-pyridoxal phosphate-L-lysine at 280
  LONP1:substrate protein (mitochondrial inner membrane) = complex of Substrate of LONP1 (mitochondrial inner membrane), LONP1 hexamer
References, PMID: 34050165, 2938257, 33637676, 15870080, 35870450, 27041592
Followed by: step 5

(5) LONP1 degrades mitochondrial inner membrane proteins
Reaction: ATP + LONP1:substrate protein (mitochondrial inner membrane) + H2O → Pi + LONP1 hexamer + ADP
Location: mitochondrial matrix
Catalyst: LONP1:substrate protein (mitochondrial inner membrane), ATP-dependent peptidase activity (active unit: LONP1)
References, PMID: 30120231, 33637676, 15870080, 35870450, 24520911

(6) AFG3L2 binds mitochondrial inner membrane proteins
Reaction: Substrate of AFG3L2 (mitochondrial inner membrane) + AFG3L2:Zn2+ hexamer → AFG3L2:substrate protein (mitochondrial inner membrane)
Location: mitochondrial inner membrane
Where:
  Substrate of AFG3L2 (mitochondrial inner membrane) = any of COX5A, COX1, MT-ATP6
  AFG3L2:Zn2+ hexamer = complex of 6 AFG3L2:Zn2+
  AFG3L2:Zn2+ = complex of AFG3L2, Zn2+
  AFG3L2:substrate protein (mitochondrial inner membrane) = complex of Substrate of AFG3L2 (mitochondrial inner membrane), AFG3L2:Zn2+ hexamer
References, PMID: 31327635, 30544562, 29932645, 26504172, 14623864
Followed by: step 7

(7) AFG3L2 degrades mitochondrial inner membrane proteins
Reaction: ATP [mitochondrial matrix] + AFG3L2:substrate protein (mitochondrial inner membrane) [mitochondrial inner membrane] + H2O [mitochondrial matrix] → Pi [mitochondrial matrix] + AFG3L2:Zn2+ hexamer [mitochondrial inner membrane] + ADP [mitochondrial matrix]
Catalyst: AFG3L2:substrate protein (mitochondrial inner membrane) [mitochondrial inner membrane], ATP-dependent peptidase activity (active unit: AFG3L2:Zn2+)
References, PMID: 31327635, 29932645, 30544562, 17101804, 26504172

(8) AFG3L2 binds mitochondrial matrix proteins
Reaction: Substrate of AFG3L2 (mitochondrial matrix) [mitochondrial matrix] + AFG3L2:Zn2+ hexamer [mitochondrial inner membrane] → AFG3L2:substrate protein (mitochondrial matrix) [mitochondrial inner membrane]
Where:
  Substrate of AFG3L2 (mitochondrial matrix) = any of ATP5F1A, STAR, MRPL32(188--1)
  AFG3L2:substrate protein (mitochondrial matrix) = complex of Substrate of AFG3L2 (mitochondrial matrix), AFG3L2:Zn2+ hexamer
References, PMID: 31327635, 30544562, 29932645, 17101804, 24422629, 14623864, 30910913
Followed by: step 9

(9) AFG3L2 degrades mitochondrial matrix proteins
Reaction: AFG3L2:substrate protein (mitochondrial matrix) [mitochondrial inner membrane] + ATP [mitochondrial matrix] + H2O [mitochondrial matrix] → Pi [mitochondrial matrix] + AFG3L2:Zn2+ hexamer [mitochondrial inner membrane] + ADP [mitochondrial matrix]
Catalyst: AFG3L2:substrate protein (mitochondrial matrix) [mitochondrial inner membrane], ATP-dependent peptidase activity (active unit: AFG3L2:Zn2+)
References, PMID: 31327635, 30544562, 29932645, 17101804, 24422629, 14623864

(10) HTRA2 binds NDUFA13 (GRIM-19)
Reaction: HTRA2 trimer [mitochondrial intermembrane space] + NDUFA13(2-144) [mitochondrial inner membrane] → HTRA2:NDUFA13 [mitochondrial inner membrane]
Where:
  HTRA2 trimer = complex of 3 HTRA2
  HTRA2:NDUFA13 = complex of HTRA2 trimer, NDUFA13(2-144)
References, PMID: 33650635, 17297443
Followed by: step 11

(11) HTRA2 degrades NDUFA13 (GRIM-19)
Reaction: H2O [mitochondrial intermembrane space] + HTRA2:NDUFA13 [mitochondrial inner membrane] → HTRA2 trimer [mitochondrial intermembrane space] + NDUFA13(50-68) [mitochondrial inner membrane] + NDUFA13(20-40) [mitochondrial inner membrane] + NDUFA13(100-108) [mitochondrial inner membrane] + NDUFA13(41-49) [mitochondrial inner membrane] + NDUFA13(2-19) [mitochondrial inner membrane] + NDUFA13(69-99) [mitochondrial inner membrane] + NDUFA13(109-144) [mitochondrial inner membrane]
Catalyst: HTRA2:NDUFA13 [mitochondrial inner membrane], serine-type peptidase activity (active unit: HTRA2)
References, PMID: 35187085, 33650635, 17297443

(12) HTRA2 degrades APP (Amyloid-beta precursor protein)
Reaction: H2O [mitochondrial intermembrane space] + APP(18-695) [mitochondrial inner membrane] → APP (535-695) [cytosol]
Catalyst: HTRA2 trimer [mitochondrial intermembrane space], serine-type peptidase activity
References, PMID: 16968707, 12695498, 15036614

(13) AFG3L2:SPG7 binds SMDT1 (EMRE)
Reaction: SMDT1(53-107) + AFG3L2:Zn2+:SPG7:Zn2+ heterohexamer → AFG3L2:SPG7:SMDT1
Location: mitochondrial inner membrane
Where:
  AFG3L2:Zn2+:SPG7:Zn2+ heterohexamer = complex of 3 SPG7:Zn2+, 3 AFG3L2:Zn2+
  SPG7:Zn2+ = complex of SPG7, Zn2+
  AFG3L2:SPG7:SMDT1 = complex of SMDT1(53-107), AFG3L2:Zn2+:SPG7:Zn2+ heterohexamer
References, PMID: 27642048, 31327635, 28396416, 19841671, 17101804, 14623864
Followed by: step 14

(14) AFG3L2:SPG7 degrades SMDT1 (EMRE)
Reaction: ATP [mitochondrial matrix] + AFG3L2:SPG7:SMDT1 [mitochondrial inner membrane] + H2O [mitochondrial matrix] → Pi [mitochondrial matrix] + AFG3L2:Zn2+:SPG7:Zn2+ heterohexamer [mitochondrial inner membrane] + ADP [mitochondrial matrix]
Catalyst: AFG3L2:SPG7:SMDT1 [mitochondrial inner membrane], ATP-dependent peptidase activity (active unit: AFG3L2:Zn2+, SPG7:Zn2+)
References, PMID: 27642048, 31327635, 28396416, 19841671, 17101804, 14623864

(15) CLPXP binds mitochondrial matrix proteins
Reaction: CLPXP [mitochondrial matrix] + Substrate of CLPXP (mitrochondrial matrix) [mitochondrial inner membrane] → CLPXP:substrate protein (mitochondrial matrix) [mitochondrial matrix]
Where:
  CLPXP = complex of 12 CLPX, 14 CLPP
  Substrate of CLPXP (mitrochondrial matrix) = any of ACAD8, ACAT1(35-427), ACO2, Homologues of ACOT2, ALAS1:heme, ALDH1B1 homologue G5E5P4, ALDH2, ARG2, ATP5F1A, ATP5F1B(48-529), BDH1, CS, DLD, ECH1, ECI1, FECH, FH, Homologues of HADH, HSPA9, HSPD1, IDH2, IDH3A, MDH2 {palmitoylated-L-cysteine at 138}, ME2, NDUFS1, NDUFS3, OGDH, OXCT1, OXSM, PDHA1(31-390), PDHB, PDK1, SSBP1, SUCLG2, TFAM
  ALAS1:heme = complex of heme, ALAS1
  heme = ferroheme b(2-)
  CLPXP:substrate protein (mitochondrial matrix) = complex of CLPXP, Substrate of CLPXP (mitrochondrial matrix)
References, PMID: 34943861, 24915503, 22710082, 31056398, 34704252, 37847329, 27496948, 17925224, 36611846, 27389535, 33637676, 11923310, 16115876, 27797820, 34446368, 21736903, 26058080
Followed by: step 16

(16) CLPXP degrades mitochondrial matrix proteins
Reaction: ATP + CLPXP:substrate protein (mitochondrial matrix) + H2O → Pi + CLPXP + ADP
Location: mitochondrial matrix
Catalyst: CLPXP:substrate protein (mitochondrial matrix), ATP-dependent peptidase activity (active unit: CLPP)
References, PMID: 34943861, 26970254, 24915503, 23541340, 22710082, 27426517, 26721594, 31056398, 37847329, 27496948, 20188671, 17925224, 27389535, 33637676, 15522782, 11923310, 16115876, 34446368, 21736903, 34338890

Genes (82): A0A0N4STN0, A0A3Q1LS03, A0A3Q1M7B1, A0A3Q1MBD7, A0A3Q1MH73, A0A3Q1N0E1, A0A452DJA3, ACAD8, ACADSB, ACAT1, ACO2, ACOT2, AFG3L2, ALAS1, ALDH18A1, ALDH2, APP, ARG2, ATP5F1A, ATP5F1B, ATP5F1C, ATP5PD, ATP5PF, ATP5PO, ATP6, BDH1, CLPP, CLPX, COX1, COX5A, CS, DBT, DLD, ECH1, ECI1, FECH, FH, G5E5P4, GLUD1, HADH, HMGCS2, HSD17B10, HSPA9, HSPD1, HTRA2, IARS2, IDH2, IDH3A, LDHD, LONP1, MDH2, ME2, MRPL12, MRPL32, MRPS10, MRPS2, NADK2, NDUFA13, NDUFA2, NDUFS1, NDUFS3, NDUFV1, OGDH, OXCT1, OXSM, PCCB, PDHA1, PDHB, PDK1, PMPCA, PRKACA, SHMT2, SLC25A5, SLC25A6, SMDT1, SPG7, SSBP1, STAR, SUCLG2, TFAM, TWNK, UQCRC2